AGORA2 Eggerthella lenta 1160AFAA: Pentose and glucuronate interconversions
Organism: Eggerthella lenta 1160AFAA
5 reactions and 26 genes.

1. D-Arabinonate hydro-lyase (ABNTHL)
   D-Arabinonate ⇌ 2-Dehydro-3-deoxy-D-xylonate + H2O  (cytosol)
   Genes: Eggerthella_lenta_1160AFAABroad.CDS.2893 or Eggerthella_lenta_1160AFAABroad.CDS.2893_CDS

2. L-arabinitol:NADP oxidoreductase (ABTOXy), EC 1.1.1.21
   L-arabinitol + NADP+ ⇌ L-arabinose + H+ + NADPH  (cytosol)
   Genes: Eggerthella_lenta_1160AFAABroad.CDS.1447 or Eggerthella_lenta_1160AFAABroad.CDS.1447_CDS

3. UDP galactose:undecaprenyl-phosphate galactose phosphotransferase (UCPGPT)
   Undecaprenyl phosphate + UDP-D-galactose(2-) ⇌ alpha-D-Galactosyl-diphosphoundecaprenol + UMP  (cytosol)
   Genes: Eggerthella_lenta_1160AFAABroad.CDS.2317_CDS or Eggerthella_lenta_1160AFAABroad.CDS.2317 or Eggerthella_lenta_1160AFAABroad.CDS.3220_CDS or Eggerthella_lenta_1160AFAABroad.CDS.2316_CDS or Eggerthella_lenta_1160AFAABroad.CDS.1230_CDS or Eggerthella_lenta_1160AFAABroad.CDS.3547 or Eggerthella_lenta_1160AFAABroad.CDS.3247_CDS or Eggerthella_lenta_1160AFAABroad.CDS.1273 or Eggerthella_lenta_1160AFAABroad.CDS.1126_CDS or Eggerthella_lenta_1160AFAABroad.CDS.1126 or Eggerthella_lenta_1160AFAABroad.CDS.3547_CDS or Eggerthella_lenta_1160AFAABroad.CDS.2316 or Eggerthella_lenta_1160AFAABroad.CDS.1273_CDS or Eggerthella_lenta_1160AFAABroad.CDS.1230 or Eggerthella_lenta_1160AFAABroad.CDS.3220 or Eggerthella_lenta_1160AFAABroad.CDS.3247

4. UDPglucoseNAD+ oxidoreductase (UDPGDr), EC 1.1.1.22
   H2O + 2 NAD+ + UDPglucose ⇌ 3 H+ + 2 NADH + UDP-D-glucuronate  (cytosol)
   Genes: Eggerthella_lenta_1160AFAABroad.CDS.1106_CDS or Eggerthella_lenta_1160AFAABroad.CDS.1233_CDS or Eggerthella_lenta_1160AFAABroad.CDS.1233 or Eggerthella_lenta_1160AFAABroad.CDS.1106

5. xylose isomerase (XYLI1), EC 5.3.1.5
   aldehydo-D-xylose ⇌ D-xylulose  (cytosol)
   Genes: Eggerthella_lenta_1160AFAABroad.CDS.549 or Eggerthella_lenta_1160AFAABroad.CDS.549_CDS

Genes: Eggerthella_lenta_1160AFAABroad.CDS.2893, Eggerthella_lenta_1160AFAABroad.CDS.2893_CDS, Eggerthella_lenta_1160AFAABroad.CDS.1447, Eggerthella_lenta_1160AFAABroad.CDS.1447_CDS, Eggerthella_lenta_1160AFAABroad.CDS.2317_CDS, Eggerthella_lenta_1160AFAABroad.CDS.2317, Eggerthella_lenta_1160AFAABroad.CDS.3220_CDS, Eggerthella_lenta_1160AFAABroad.CDS.2316_CDS, Eggerthella_lenta_1160AFAABroad.CDS.1230_CDS, Eggerthella_lenta_1160AFAABroad.CDS.3547, Eggerthella_lenta_1160AFAABroad.CDS.3247_CDS, Eggerthella_lenta_1160AFAABroad.CDS.1273, Eggerthella_lenta_1160AFAABroad.CDS.1126_CDS, Eggerthella_lenta_1160AFAABroad.CDS.1126, Eggerthella_lenta_1160AFAABroad.CDS.3547_CDS, Eggerthella_lenta_1160AFAABroad.CDS.2316, Eggerthella_lenta_1160AFAABroad.CDS.1273_CDS, Eggerthella_lenta_1160AFAABroad.CDS.1230, Eggerthella_lenta_1160AFAABroad.CDS.3220, Eggerthella_lenta_1160AFAABroad.CDS.3247, Eggerthella_lenta_1160AFAABroad.CDS.1106_CDS, Eggerthella_lenta_1160AFAABroad.CDS.1233_CDS, Eggerthella_lenta_1160AFAABroad.CDS.1233, Eggerthella_lenta_1160AFAABroad.CDS.1106, Eggerthella_lenta_1160AFAABroad.CDS.549, Eggerthella_lenta_1160AFAABroad.CDS.549_CDS